A KEGG organism pathway
Organism: Streptantibioticus cattleyicolor NRRL 8057 = DSM 46488 (Prokaryotes > Bacteria > Actinomycetota > Streptantibioticus)
Derived from the reference map by orthology, which does not show that the pathway is active here.

Reaction sequence 1 (genes listed for only part of it)
(1) Phosphoenolpyruvate + D-Erythrose 4-phosphate => 2-Dehydro-3-deoxy-D-arabino-heptonate 7-phosphate. Phosphoenolpyruvate + D-Erythrose 4-phosphate + H2O <=> 2-Dehydro-3-deoxy-D-arabino-heptonate 7-phosphate + Orthophosphate (R01826, EC 2.5.1.54). Catalysed by 3-deoxy-7-phosphoheptulonate synthase: aroH (SCAT_1237), aroH (SCAT_5489).
(2) 2-Dehydro-3-deoxy-D-arabino-heptonate 7-phosphate => 3-Dehydroquinate. 2-Dehydro-3-deoxy-D-arabino-heptonate 7-phosphate <=> 3-Dehydroquinate + Orthophosphate (R03083, EC 4.2.3.4). Catalysed by 3-dehydroquinate synthase: aroB (SCAT_5329).
(3) 3-Dehydroquinate <=> 3-Dehydroshikimate. 3-Dehydroquinate <=> 3-Dehydroshikimate + H2O (R03084, EC 4.2.1.10). Catalysed by 3-dehydroquinate dehydratase II: yqhS (SCAT_5330).
(4) 3-Dehydroshikimate <=> Shikimate. Reaction R02413. No gene is listed for this step.
(5) Shikimate => Shikimate 3-phosphate. ATP + Shikimate <=> ADP + Shikimate 3-phosphate (R02412, EC 2.7.1.71). Catalysed by shikimate kinase: aroK (SCAT_5328).
(6) Shikimate 3-phosphate <=> 5-O-(1-Carboxyvinyl)-3-phosphoshikimate. Phosphoenolpyruvate + Shikimate 3-phosphate <=> Orthophosphate + 5-O-(1-Carboxyvinyl)-3-phosphoshikimate (R03460, EC 2.5.1.19). Catalysed by 3-phosphoshikimate 1-carboxyvinyltransferase: aroA (SCAT_4077), aroA (SCAT_4580).
(7) 5-O-(1-Carboxyvinyl)-3-phosphoshikimate => Chorismate. 5-O-(1-Carboxyvinyl)-3-phosphoshikimate <=> Chorismate + Orthophosphate (R01714, EC 4.2.3.5). Catalysed by chorismate synthase: aroF (SCAT_5327).

Reaction sequence 2
(1) Chorismate => Anthranilate. Chorismate + Ammonia <=> Anthranilate + Pyruvate + H2O (R00985, EC 4.1.3.27). Catalysed by anthranilate synthase component I: trpE (SCAT_1164). Alternatively: Chorismate + L-Glutamine <=> Anthranilate + Pyruvate + L-Glutamate (R00986, EC 4.1.3.27). Catalysed by anthranilate synthase component I: trpE.
(2) Anthranilate <=> N-(5-Phospho-D-ribosyl)anthranilate. N-(5-Phospho-D-ribosyl)anthranilate + Diphosphate <=> Anthranilate + 5-Phospho-alpha-D-ribose 1-diphosphate (R01073, EC 2.4.2.18). Catalysed by anthranilate phosphoribosyltransferase: trpD (SCAT_1271).
(3) N-(5-Phospho-D-ribosyl)anthranilate <=> 1-(2-Carboxyphenylamino)-1-deoxy-D-ribulose 5-phosphate (R03509, EC 5.3.1.24). Catalysed by phosphoribosyl isomerase A: hisA (SCAT_1169).
(4) 1-(2-Carboxyphenylamino)-1-deoxy-D-ribulose 5-phosphate <=> Indoleglycerol phosphate. 1-(2-Carboxyphenylamino)-1-deoxy-D-ribulose 5-phosphate <=> Indoleglycerol phosphate + CO2 + H2O (R03508, EC 4.1.1.48). Catalysed by indole-3-glycerol phosphate synthase: trpC (SCAT_1159).
(5) Indoleglycerol phosphate <=> L-Tryptophan. L-Serine + Indoleglycerol phosphate <=> L-Tryptophan + D-Glyceraldehyde 3-phosphate + H2O (R02722, EC 4.2.1.20). Catalysed by tryptophan synthase alpha chain: trpA (SCAT_1156); tryptophan synthase beta chain: trpB (SCAT_1157).

Reaction sequence 3
(1) Chorismate <=> Prephenate (R01715, EC 5.4.99.5). Catalysed by chorismate mutase: SCAT_1863; chorismate mutase: SCAT_0756, SCAT_2678, SCAT_3677.
(2) Prephenate => Phenylpyruvate. Prephenate <=> Phenylpyruvate + H2O + CO2 (R01373, EC 4.2.1.51, 4.2.1.91). Catalysed by cyclohexadienyl dehydratase: pheC (SCAT_4965); prephenate dehydratase: pheA (SCAT_3020).
(3) Phenylpyruvate <=> L-Phenylalanine. L-Phenylalanine + 2-Oxoglutarate <=> Phenylpyruvate + L-Glutamate (R00694, EC 2.6.1.1, 2.6.1.9). Catalysed by aspartate aminotransferase: aspC (SCAT_3558); histidinol-phosphate aminotransferase: pat (SCAT_0189), SCAT_1056, hisC (SCAT_1173), pat (SCAT_3188).

Reaction sequence 4
(1) Chorismate <=> Prephenate. Reaction R01715 (SCAT_1863, SCAT_0756, SCAT_2678, SCAT_3677), as in step 1 of reaction sequence 3.
(2) Prephenate <=> 3-(4-Hydroxyphenyl)pyruvate. Prephenate + NAD+ <=> 3-(4-Hydroxyphenyl)pyruvate + CO2 + NADH + H+ (R01728, EC 1.3.1.12). Catalysed by prephenate dehydrogenase: SCAT_0961.
(3) 3-(4-Hydroxyphenyl)pyruvate <=> L-Tyrosine. L-Tyrosine + 2-Oxoglutarate <=> 3-(4-Hydroxyphenyl)pyruvate + L-Glutamate (R00734, EC 2.6.1.1, 2.6.1.9). Catalysed by aspartate aminotransferase: aspC; histidinol-phosphate aminotransferase: pat, SCAT_1056, hisC.

Further reactions
* L-Arogenate => L-Phenylalanine. L-Arogenate <=> L-Phenylalanine + H2O + CO2 (R00691, EC 4.2.1.51, 4.2.1.91). Catalysed by cyclohexadienyl dehydratase: pheC; prephenate dehydratase: pheA.
* Indoleglycerol phosphate <=> Indole. Indoleglycerol phosphate <=> Indole + D-Glyceraldehyde 3-phosphate (R02340, EC 4.2.1.20). Catalysed by tryptophan synthase alpha chain: trpA; tryptophan synthase beta chain: trpB.
* Indole => L-Tryptophan. L-Serine + Indole <=> L-Tryptophan + H2O (R00674, EC 4.2.1.20). Catalysed by tryptophan synthase alpha chain: trpA; tryptophan synthase beta chain: trpB.

This pathway is Phenylalanine, tyrosine and tryptophan biosynthesis - Streptantibioticus cattleyicolor NRRL 8057 = DSM 46488.
KEGG pathway sct00400
Class: Metabolism > Amino acid metabolism
